A KEGG organism pathway
Organism: Chrysemys picta (western painted turtle) (Eukaryotes > Animals > Reptiles > Testudines)
Genes are placed on KEGG's reference pathway by orthology. The organism may not use every step.

Interactions and regulation (reference wiring, genes placed by orthology)
* LPAR1 is linked to 1-Acyl-sn-glycerol 3-phosphate (relation type not given).
* LPAR1 activates GNAI3/GNAI2/GNAI1.
* GNAI3/GNAI2/GNAI1 activates HRAS group (HRAS, KRAS, NRAS, 101951310 [KRAS]).
* HRAS group activates RAF1.
* RAF1 activates MAP2K1/MAP2K2.
* MAP2K1/MAP2K2 activates MAPK1/MAPK3.
* MAPK1/MAPK3 inhibits GJA1/GJD2/112060564 [GJD2] by phosphorylation.
* GJA1/GJD2/112060564 [GJD2] binds GJA1/GJD2/112060564 [GJD2] and TJP1.
* GJA1 binds GJA1.
* EGF group (EGF, PDGFA, PDGFB, PDGFD, PDGFC) activates EGFR/PDGFRA/PDGFRB.
* EGFR/PDGFRA/PDGFRB activates GRB2 and SRC.
* GRB2 activates SOS2/SOS1.
* SOS2/SOS1 activates HRAS group.
* SRC activates MAP3K2.
* SRC acts indirectly on GJA1/GJD2/112060564 [GJD2].
* MAP3K2 activates MAP2K5.
* MAP2K5 activates MAPK7.
* MAPK7 inhibits GJA1/GJD2/112060564 [GJD2] by phosphorylation.
* CSNK1D activates GJA1 by phosphorylation.
* GJA1 binds TUBA1B group (TUBA1B, TUBA1C, TUBA4A, 101930967 [TUBA], 101933308 [TUBA], 101938251 [TUBA], 101938527 [TUBA], 101939240 [TUBA], 101941743 [TUBA], 101946674 [TUBA], 101947492 [TUBA], 101947498 [TUBA], 101947964 [TUBA]) and TUBB6 group (TUBB6, TUBB1, TUBB3, TUBB4B, TUBB4A, 101933555 [TUBB], 101933828 [TUBB], 101937569 [TUBB]).
* ADRB1 is linked to L-Noradrenaline (relation type not given).
* ADRB1 activates GNAS.
* GNAS activates ADCY1 group (ADCY1, ADCY2, ADCY3, ADCY4, ADCY5, ADCY6, ADCY7, ADCY8, ADCY9).
* ADCY1 group is linked to PRKACB group (PRKACB, 101933995 [PKA], 101940748 [PKA], 101943008 [PKA], 101951867 [PKA], 101953893 [PKA]) via 3',5'-Cyclic AMP.
* PRKACB group acts indirectly on GJA1/GJD2/112060564 [GJD2].
* CDK1 inhibits GJA1/GJD2/112060564 [GJD2] by phosphorylation.
* DRD1 is linked to Dopamine (relation type not given).
* DRD1 activates GNAS.
* DRD2 is linked to Dopamine (relation type not given).
* DRD2 activates GNAI3/GNAI2/GNAI1.
* GNAI3/GNAI2/GNAI1 inhibits ADCY1 group.
* HTR2B/HTR2A/HTR2C is linked to Serotonin (relation type not given).
* HTR2B/HTR2A/HTR2C activates 101949854 [GNAQ]/101946431 [GNA11].
* 101949854 [GNAQ]/101946431 [GNA11] activates PLCB2 group (PLCB2, PLCB4, PLCB1, PLCB3).
* PLCB2 group is linked to PRKCA/PRKCB/PRKCG via Diacylglycerol.
* PLCB2 group is linked to ITPR1/ITPR2/ITPR3 via D-myo-Inositol 1,4,5-trisphosphate.
* PRKCA/PRKCB/PRKCG acts indirectly on GJA1/GJD2/112060564 [GJD2].
* ITPR1/ITPR2/ITPR3 is linked to PRKCA/PRKCB/PRKCG via Calcium cation.
* GRM1/GRM5 is linked to L-Glutamate (relation type not given).
* GRM1/GRM5 activates 101949854 [GNAQ]/101946431 [GNA11].
* GUCY1A2 group (GUCY1A2, GUCY1A1, GUCY1B1, 101944882 [GUCY1B], 101952801 [GUCY1B]) is linked to PRKG1 via 3',5'-Cyclic GMP.
* GUCY1A2 group is linked to Nitric oxide (relation type not given).
* PRKG1 acts indirectly on GJA1/GJD2/112060564 [GJD2].

Genes
* CDK1 (101938813): cyclin-dependent kinase 1 [K02087; EC 2.7.11.22, 2.7.11.23]
* PRKCA (101949360): protein kinase C alpha type isoform X1 [K02677; EC 2.7.11.13]
* HRAS (101937663): GTPase HRas [K02833]
* SOS2 (101932674): son of sevenless [K03099]
* SOS1 (101939889): son of sevenless [K03099]
* ADRB1 (101935916): adrenergic receptor beta-1 [K04141]
* DRD1 (101941116): dopamine receptor D1 [K04144]
* DRD2 (101949559): dopamine receptor D2 [K04145]
* HTR2B (101932965): 5-hydroxytryptamine receptor 2 [K04157]
* HTR2A (101941354): 5-hydroxytryptamine receptor 2 [K04157]
* HTR2C (103305687): 5-hydroxytryptamine receptor 2 [K04157]
* LPAR1 (101932155): lysophosphatidic acid receptor 1 [K04289]
* 101933995: cAMP-dependent protein kinase catalytic subunit alpha-like [K04345; EC 2.7.11.11]
* PRKACB (101935090): cAMP-dependent protein kinase catalytic subunit beta isoform X1 [K04345; EC 2.7.11.11]
* 101940748: cAMP-dependent protein kinase catalytic subunit alpha-like [K04345; EC 2.7.11.11]
* 101943008: cAMP-dependent protein kinase catalytic subunit alpha-like [K04345; EC 2.7.11.11]
* 101951867: cAMP-dependent protein kinase catalytic subunit alpha [K04345; EC 2.7.11.11]
* 101953893: cAMP-dependent protein kinase catalytic subunit alpha-like [K04345; EC 2.7.11.11]
* EGF (101934754): epidermal growth factor [K04357]
* PDGFA (101940087): platelet-derived growth factor subunit A [K04359]
* EGFR (101952725): epidermal growth factor receptor isoform X1 [K04361; EC 2.7.10.1]
* PDGFRA (101935558): platelet-derived growth factor receptor alpha [K04363; EC 2.7.10.1]
* GRB2 (101937357): growth factor receptor-bound protein 2 [K04364]
* RAF1 (101933019): RAF proto-oncogene serine/threonine-protein kinase [K04366; EC 2.7.11.1]
* MAP2K1 (101949355): mitogen-activated protein kinase kinase 1 [K04368; EC 2.7.12.2]
* MAP2K2 (101938330): mitogen-activated protein kinase kinase 2 [K04369; EC 2.7.12.2]
* MAPK1 (101936664): mitogen-activated protein kinase 1 isoform X2 [K04371; EC 2.7.11.24]
* MAPK3 (101937531): mitogen-activated protein kinase 3 isoform X1 [K04371; EC 2.7.11.24]
* MAP3K2 (101934711): mitogen-activated protein kinase kinase kinase 2 [K04420; EC 2.7.11.25]
* MAP2K5 (101948796): mitogen-activated protein kinase kinase 5 [K04463; EC 2.7.12.2]
* MAPK7 (101932787): mitogen-activated protein kinase 7 [K04464; EC 2.7.11.24]
* GRM1 (101940955): metabotropic glutamate receptor 1 [K04603]
* GRM5 (101935299): metabotropic glutamate receptor 5 [K04604]
* GNAI3 (101941167): guanine nucleotide-binding protein G(i) subunit alpha-3 [K04630]
* GNAI2 (101946186): guanine nucleotide-binding protein G(i) subunit alpha-2 isoform X1 [K04630]
* GNAI1 (101948588): guanine nucleotide-binding protein G(i) subunit alpha-1 [K04630]
* GNAS (101939195): guanine nucleotide-binding protein G(s) subunit alpha isoform X1 [K04632]
* 101949854: guanine nucleotide-binding protein G(q) subunit alpha isoform X1 [K04634]
* 101946431: guanine nucleotide-binding protein subunit alpha-11 [K04635]
* ITPR1 (101945436): inositol 1,4,5-trisphosphate receptor type 1 isoform X3 [K04958]
* ITPR2 (101931123): LOW QUALITY PROTEIN: inositol 1,4,5-trisphosphate receptor type 2 [K04959]
* ITPR3 (101935702): LOW QUALITY PROTEIN: inositol 1,4,5-trisphosphate receptor type 3 [K04960]
* PDGFRB (101940553): platelet-derived growth factor receptor beta [K05089; EC 2.7.10.1]
* PDGFD (101938348): platelet derived growth factor C/D [K05450]
* PDGFC (101944573): platelet derived growth factor C/D [K05450]
* TJP1 (101931168): tight junction protein 1 [K05701]
* SRC (101933235): proto-oncogene tyrosine-protein kinase Src isoform X1 [K05704; EC 2.7.10.2]
* PLCB2 (101930785): 1-phosphatidylinositol 4,5-bisphosphate phosphodiesterase beta-2 isoform X1 [K05858; EC 3.1.4.11]
* PLCB4 (101931546): 1-phosphatidylinositol 4,5-bisphosphate phosphodiesterase beta-4 isoform X2 [K05858; EC 3.1.4.11]
* PLCB1 (101932753): 1-phosphatidylinositol 4,5-bisphosphate phosphodiesterase beta-1 isoform X1 [K05858; EC 3.1.4.11]
* PLCB3 (101940400): 1-phosphatidylinositol 4,5-bisphosphate phosphodiesterase beta-3 isoform X1 [K05858; EC 3.1.4.11]
* GJA1 (101951819): gap junction alpha-1 protein [K07372]
* GJD2 (101945017): gap junction delta-2 protein [K07373]
* 112060564: gap junction delta-2 protein [K07373]
* 101930967: tubulin alpha-1A chain [K07374]
* 101933308: tubulin alpha-3 chain isoform X1 [K07374]
* TUBA1B (101935697): tubulin alpha-1B chain isoform X1 [K07374]
* TUBA1C (101935976): tubulin alpha-1C chain [K07374]
* 101938251: tubulin alpha-4 chain [K07374]
* 101938527: tubulin alpha-8 chain isoform X1 [K07374]
* 101939240: tubulin alpha-3 chain isoform X1 [K07374]
* 101941743: tubulin alpha-8 chain isoform X1 [K07374]
* 101946674: tubulin alpha-3 chain-like isoform X1 [K07374]
* 101947492: tubulin alpha-3 chain-like isoform X1 [K07374]
* 101947498: tubulin alpha-3 chain-like isoform X1 [K07374]
* TUBA4A (101947524): tubulin alpha-4A chain isoform X1 [K07374]
* 101947964: tubulin alpha-1D chain [K07374]
* TUBB6 (101932833): tubulin beta-6 chain isoform X1 [K07375]
* 101933555: tubulin beta-2 chain [K07375]
* 101933828: tubulin beta-1 chain-like [K07375]
* 101937569: tubulin beta chain [K07375]
* TUBB1 (101937856): tubulin beta-1 chain isoform X1 [K07375]
* TUBB3 (101940410): tubulin beta-3 chain [K07375]
* TUBB4B (101941334): tubulin beta-4B chain [K07375]
* TUBB4A (101949446): tubulin beta-4A chain [K07375]
* PRKG1 (101953224): cGMP-dependent protein kinase 1 [K07376; EC 2.7.11.12]
* KRAS (101940651): GTPase KRas isoform X1 [K07827]
* 101951310: GTPase HRas-like isoform X1 [K07827]
* NRAS (101949923): GTPase NRas [K07828]
* ADCY1 (101935286): adenylate cyclase type 1 [K08041; EC 4.6.1.1]
* ADCY2 (101952054): adenylate cyclase type 2 [K08042; EC 4.6.1.1]
* ADCY3 (101948171): adenylate cyclase type 3 isoform X1 [K08043; EC 4.6.1.1]
* ADCY4 (101936524): adenylate cyclase type 4 isoform X2 [K08044; EC 4.6.1.1]
* ADCY5 (101950146): adenylate cyclase type 5 isoform X1 [K08045; EC 4.6.1.1]
* ADCY6 (101948443): adenylate cyclase type 6 [K08046; EC 4.6.1.1]
* ADCY7 (101938536): LOW QUALITY PROTEIN: adenylate cyclase type 7 [K08047; EC 4.6.1.1]
* ADCY8 (101947738): adenylate cyclase type 8 isoform X2 [K08048; EC 4.6.1.1]
* ADCY9 (101940138): adenylate cyclase type 9 isoform X1 [K08049; EC 4.6.1.1]
* CSNK1D (101943976): casein kinase I isoform X1 [K08959; EC 2.7.11.1]
* GUCY1A2 (101945080): guanylate cyclase soluble subunit alpha-2 [K12318; EC 4.6.1.2]
* GUCY1A1 (101948053): guanylate cyclase soluble subunit alpha-1 [K12318; EC 4.6.1.2]
* 101944882: guanylate cyclase soluble subunit beta-2-like isoform X1 [K12319; EC 4.6.1.2]
* GUCY1B1 (101947603): guanylate cyclase soluble subunit beta-1 isoform X1 [K12319; EC 4.6.1.2]
* 101952801: guanylate cyclase soluble subunit beta-2-like isoform X2 [K12319; EC 4.6.1.2]
* PDGFB (101949242): platelet-derived growth factor subunit B [K17386]
* PRKCB (101951581): protein kinase C beta type isoform X1 [K19662; EC 2.7.11.13]
* PRKCG (101937053): LOW QUALITY PROTEIN: protein kinase C gamma type [K19663; EC 2.7.11.13]

This pathway is Gap junction - Chrysemys picta (western painted turtle).
KEGG pathway cpic04540
Class: Cellular Processes > Cellular community - eukaryotes

Gap junctions contain intercellular channels that allow direct communication between the cytosolic compartments of adjacent cells. Each gap junction channel is formed by docking of two 'hemichannels', each containing six connexins, contributed by each neighboring cell. These channels permit the direct transfer of small molecules including ions, amino acids, nucleotides, second messengers and other metabolites between adjacent cells. Gap junctional communication is essential for many physiological events, including embryonic development, electrical coupling, metabolic transport, apoptosis, and tissue homeostasis. Communication through Gap Junction is sensitive to a variety of stimuli, including changes in the level of intracellular Ca2+, pH, transjunctional applied voltage and phosphorylation/dephosphorylation processes. This figure represents the possible activation routes of different protein kinases involved in Cx43 and Cx36 phosphorylation.
